MapMan bin: Cell cycle organisation > cytokinesis > cell-plate formation > SNARE cell-plate vesicle fusion complex > R-SNARE component VAMP721/VAMP722
Species: Vanilla planifolia
Database: MapMan bin assignment (PLAZA 5.0)
Identifier: 13.4.2.3.4
Parent bin: Cell cycle organisation > cytokinesis > cell-plate formation > SNARE cell-plate vesicle fusion complex

Genes assigned to this bin (14):
- HPP92_003220
- HPP92_007936
- HPP92_009606
- HPP92_012528
- HPP92_012537
- HPP92_014215
- HPP92_016062
- HPP92_020360
- HPP92_021237
- HPP92_023513
- HPP92_023558
- HPP92_024365
- HPP92_026474
- HPP92_027775
